One subsystem of AGORA2 Coprococcus catus ERR2221258, a genome-scale metabolic model of Coprococcus catus ERR2221258, version 2.01: 11 reactions and 11 genes.

reaction | equation | compartment | EC | gene rule | PMID
adenylsuccinate lyase | N6-(1,2-Dicarboxyethyl)-AMP <=> AMP + Fumarate | cytosol | 4.3.2.2 | ERR2221258.contigs.RAST.CDS.3580 | -
adenylosuccinate lyase | (S)-2-[5-Amino-1-(5-phospho-D-ribosyl)imidazole-4-carboxamido]succinate <=> 5-Amino-1-(5-Phospho-D-ribosyl)imidazole-4-carboxamide + Fumarate | cytosol | 4.3.2.2 | ERR2221258.contigs.RAST.CDS.3580 | -
Phosphoribosylaminoimidazolecarboxamide Formyltransferase | 10-Formyltetrahydrofolate + 5-Amino-1-(5-Phospho-D-ribosyl)imidazole-4-carboxamide <=> 5-Formamido-1-(5-phospho-D-ribosyl)imidazole-4-carboxamide + 5,6,7,8-Tetrahydrofolate | cytosol | 2.1.2.3 | ERR2221258.contigs.RAST.CDS.96 and ERR2221258.contigs.RAST.CDS.96 | -
IMP Cyclohydrolase | H2O + IMP <=> 5-Formamido-1-(5-phospho-D-ribosyl)imidazole-4-carboxamide | cytosol | 2.1.2.3, 3.5.4.10 | ERR2221258.contigs.RAST.CDS.96 and ERR2221258.contigs.RAST.CDS.96 | -
Glutamine Phosphoribosyldiphosphate Amidotransferase | L-glutamine + H2O + 5-Phospho-alpha-D-ribose 1-diphosphate => L-glutamate + Diphosphate + 5-Phospho-beta-D-ribosylamine | cytosol | 2.4.2.14 | ERR2221258.contigs.RAST.CDS.1011 or ERR2221258.contigs.RAST.CDS.3581 | -
phosphoribosylglycinamide synthetase | ATP + Glycine + 5-Phospho-beta-D-ribosylamine => ADP + N1-(5-Phospho-D-ribosyl)glycinamide + H+ + phosphate | cytosol | 6.3.4.13 | ERR2221258.contigs.RAST.CDS.1014 | -
phosphoribosylglycinamide formyltransferase, irreversible | 10-Formyltetrahydrofolate + N1-(5-Phospho-D-ribosyl)glycinamide => N2-Formyl-N1-(5-phospho-D-ribosyl)glycinamide + H+ + 5,6,7,8-Tetrahydrofolate | cytosol | 2.1.2.2 | ERR2221258.contigs.RAST.CDS.1013 | -
Phosphoribosylformylglycinamidine Synthase | ATP + N2-Formyl-N1-(5-phospho-D-ribosyl)glycinamide + L-glutamine + H2O => ADP + 2-(Formamido)-N1-(5-phospho-D-ribosyl)acetamidine + L-glutamate + H+ + phosphate | cytosol | 6.3.5.3 | unknown gene and ERR2221258.contigs.RAST.CDS.2165 and ERR2221258.contigs.RAST.CDS.2165 | -
phosphoribosylaminoimidazole synthase | ATP + 2-(Formamido)-N1-(5-phospho-D-ribosyl)acetamidine => ADP + 5-amino-1-(5-phospho-D-ribosyl)imidazole + 2 H+ + phosphate | cytosol | 6.3.3.1 | ERR2221258.contigs.RAST.CDS.1012 | -
Phosphoribosylaminoimidazole carboxylase | 5-amino-1-(5-phospho-D-ribosyl)imidazole + ATP + Bicarbonate => 5-amino-1-(5-phospho-D-ribosyl)imidazole-4-carboxylate + ADP + H+ + phosphate | cytosol | 4.1.1.21 | ERR2221258.contigs.RAST.CDS.1009 and ERR2221258.contigs.RAST.CDS.1010 | -
phosphoribosylaminoimidazolesuccinocarboxamide synthase | 5-amino-1-(5-phospho-D-ribosyl)imidazole-4-carboxylate + L-aspartate + ATP => (S)-2-[5-Amino-1-(5-phospho-D-ribosyl)imidazole-4-carboxamido]succinate + ADP + H+ + phosphate | cytosol | 6.3.2.6 | ERR2221258.contigs.RAST.CDS.3582 | -

Subsystem: Purine synthesis